MapMan bin: Protein modification > lipidation > protein S-acylation > group-B protein S-acyltransferase activities > protein S-acyltransferase *(PAT11)
Species: Solanum tuberosum
Database: MapMan bin assignment (Mercator4 v7, UniTato)
Identifier: 18.3.4.2.1
Parent bin: Protein modification > lipidation > protein S-acylation > group-B protein S-acyltransferase activities

Genes assigned to this bin (1):
- Soltu.DM.04G005880
